Toll-like receptor signaling pathway - Aspergillus chevalieri
KEGG pathway ache04620
Organism: Aspergillus chevalieri (Eukaryotes > Fungi > Ascomycetes > Eurotiomycetes)
Genes are placed on KEGG's reference pathway by orthology. The organism may not use every step.
Only part of this genome's gene assignments is listed here.
Class: Organismal Systems > Immune system

[Genes]
- PMK1 (ACHE_10514A): MAP kinase Pmk1 [K04371; EC 2.7.11.24]
- RAC1 (ACHE_70453A): Rho GTPase protein rac1 [K04392]
- HOG1_1 (ACHE_30405S): MAPK protein hog1 [K04441; EC 2.7.11.24]
- HOG1_4 (ACHE_40322S): MAPK protein hog1 [K04441; EC 2.7.11.24]
